Tricarboxylic acid cycle in Azospirillum doebereinerae

Class: Carbohydrate metabolism. Proteins placed by automatic annotation (unreviewed entries).

Sub-pathway: isocitrate from oxaloacetate
Step 1 of 2: citrate synthase (unknown stereospecificity) (EC 2.3.3.16); citrate (Si)-synthase (EC 2.3.3.1). Genes: gltA (EJ913_20225, A0A433J558), gltA (EJ913_15620, A0A433J7X2)
  oxaloacetate + acetyl-CoA + H2O = citrate + CoA + H(+) [RHEA:16845]
Step 2 of 2: aconitate hydratase (EC 4.2.1.3); 2-methylisocitrate dehydratase (EC 4.2.1.99). Genes: acnA (EJ913_07710, A0A3S0XPN4), acnB (EJ913_13000, A0A433J8M0)
  citrate = D-threo-isocitrate [RHEA:10336]
  (2S,3R)-3-hydroxybutane-1,2,3-tricarboxylate = 2-methyl-cis-aconitate + H2O [RHEA:17941]

Sub-pathway: succinate from succinyl-CoA (ligase route)
Step 1 of 1: succinate--CoA ligase (ADP-forming) (EC 6.2.1.5); succinate--CoA ligase (GDP-forming) (EC 6.2.1.4). Genes: sucD (EJ913_24290, A0A3S0WW66), sucD (EJ913_06630, A0A433JBV5)
  succinate + ATP + CoA = succinyl-CoA + ADP + phosphate [RHEA:17661]
  GTP + succinate + CoA = succinyl-CoA + GDP + phosphate [RHEA:22120]
Step 1 of 1: succinate--CoA ligase (ADP-forming) (EC 6.2.1.5); succinate--CoA ligase (GDP-forming) (EC 6.2.1.4); malate--CoA ligase (EC 6.2.1.9). Genes: sucC (EJ913_06625, A0A3S0V7C4), sucC (EJ913_24285, A0A433J2Q0)
  succinate + ATP + CoA = succinyl-CoA + ADP + phosphate [RHEA:17661]
  GTP + succinate + CoA = succinyl-CoA + GDP + phosphate [RHEA:22120]
  (S)-malate + ATP + CoA = (S)-malyl-CoA + ADP + phosphate [RHEA:26193]

Sub-pathway: fumarate from succinate (eukaryal route)
Step 1 of 1: succinate dehydrogenase (EC 1.3.5.1). Genes: EJ913_02290 (A0A3S0V961), EJ913_02295 (A0A433JFL5)
  a quinone + succinate = fumarate + a quinol [RHEA:40523]

Sub-pathway: (S)-malate from fumarate
Step 1 of 1: fumarate hydratase (EC 4.2.1.2). Genes: fumC (EJ913_13575, A0A433J8V6)
  (S)-malate = fumarate + H2O [RHEA:12460]

Not placed at a step:
Other members. Genes: sdhD (EJ913_02300, A0A3S0XEI4)
